L-tryptophan biosynthesis in Oceanobacillus zhaokaii

Class: Amino-acid biosynthesis. Proteins placed by automatic annotation (unreviewed entries).

Sub-pathway: L-tryptophan from chorismate
Step 1 of 5: anthranilate synthase (EC 4.1.3.27). Genes: trpE (CUC15_02585, A0A345PD53)
  chorismate + L-glutamine = anthranilate + pyruvate + L-glutamate + H(+) [RHEA:21732]
Step 2 of 5: anthranilate phosphoribosyltransferase (EC 2.4.2.18). Genes: trpD (CUC15_02575, A0A345PD51)
  N-(5-phospho-beta-D-ribosyl)anthranilate + diphosphate = 5-phospho-alpha-D-ribose 1-diphosphate + anthranilate [RHEA:11768]
Step 3 of 5: phosphoribosylanthranilate isomerase (EC 5.3.1.24). Genes: trpF (CUC15_02565, A0A345PD49)
  N-(5-phospho-beta-D-ribosyl)anthranilate = 1-(2-carboxyphenylamino)-1-deoxy-D-ribulose 5-phosphate [RHEA:21540]
Step 4 of 5: indole-3-glycerol-phosphate synthase (EC 4.1.1.48). Genes: trpC (CUC15_02570, A0A345PD50)
  1-(2-carboxyphenylamino)-1-deoxy-D-ribulose 5-phosphate + H(+) = (1S,2R)-1-C-(indol-3-yl)glycerol 3-phosphate + CO2 + H2O [RHEA:23476]
Step 5 of 5: tryptophan synthase (EC 4.2.1.20). Genes: trpA (CUC15_02555, A0A345PD47), trpB (CUC15_02560, A0A345PD48), trpB (CUC15_18735, A0A345PLF8)
  (1S,2R)-1-C-(indol-3-yl)glycerol 3-phosphate + L-serine = D-glyceraldehyde 3-phosphate + L-tryptophan + H2O [RHEA:10532]
